MapMan bin: Solute transport > carrier-mediated transport > MFS superfamily > SP family > monosaccharide transporter (STP)
Species: Pisum sativum
Database: MapMan bin assignment (PLAZA 5.0)
Identifier: 24.2.2.1.6
Parent bin: Solute transport > carrier-mediated transport > MFS superfamily > SP family

Genes assigned to this bin (25):
- Psat5g228840
- Psat7g232800
- Psat2g102840
- Psat5g228800
- Psat1g046800
- Psat5g139240
- Psat4g033960
- Psat5g137720
- Psat0s2474g0320
- Psat3g161240
- Psat1g022680
- Psat5g138440
- Psat5g139200
- Psat6g208600
- Psat6g208280
- Psat5g235400
- Psat7g108280
- Psat4g038800
- Psat0s3700g0040
- Psat7g015640
- Psat5g235440
- Psat4g226520
- Psat0s2474g0160
- Psat0s2474g0280
- Psat0s2474g0240
